Protoporphyrin-IX biosynthesis in Mesorhizobium metallidurans STM 2683

Class: Porphyrin-containing compound metabolism. Proteins placed by automatic annotation (unreviewed entries).

Sub-pathway: 5-aminolevulinate from glycine
Step 1 of 1: 5-aminolevulinate synthase (EC 2.3.1.37). Genes: hemA (MESS2_1020031, M5EFQ9)
  succinyl-CoA + glycine + H(+) = 5-aminolevulinate + CO2 + CoA [RHEA:12921]

Sub-pathway: coproporphyrinogen-III from 5-aminolevulinate
Step 1 of 4: porphobilinogen synthase (EC 4.2.1.24). Genes: hemB (MESS2_310048, M5EQP9)
  2 5-aminolevulinate = porphobilinogen + 2 H2O + H(+) [RHEA:24064]
Step 2 of 4: hydroxymethylbilane synthase (EC 2.5.1.61). Genes: hemC (MESS2_1300032, M5EJF8)
  4 porphobilinogen + H2O = hydroxymethylbilane + 4 NH4(+) [RHEA:13185]
Step 3 of 4: uroporphyrinogen-III synthase (EC 4.2.1.75). Genes: MESS2_1300033 (M5EK72)
  hydroxymethylbilane = uroporphyrinogen III + H2O [RHEA:18965]
Step 4 of 4: uroporphyrinogen decarboxylase (EC 4.1.1.37). Genes: hemE (MESS2_1250035, M5EJ83)
  uroporphyrinogen III + 4 H(+) = coproporphyrinogen III + 4 CO2 [RHEA:19865]

Sub-pathway: protoporphyrinogen-IX from coproporphyrinogen-III (AdoMet route)
Step 1 of 1: coproporphyrinogen dehydrogenase (EC 1.3.98.3). Genes: hemN (MESS2_10031, M5EF95), hemN (MESS2_1690024, M5EP37)
  coproporphyrinogen III + 2 S-adenosyl-L-methionine = protoporphyrinogen IX + 2 5'-deoxyadenosine + 2 L-methionine + 2 CO2 [RHEA:15425]

Sub-pathway: protoporphyrin-IX from protoporphyrinogen-IX
Step 1 of 1. Genes: MESS2_1250036 (M5EXE6)
  protoporphyrinogen IX + 3 A = protoporphyrin IX + 3 AH2 [RHEA:62000]
